Organism: Salinicola corii. Proteins placed by automatic annotation (unreviewed entries).

Member: carnitine 3-dehydrogenase (EC 1.1.1.108). Genes: F0A16_17055 (A0A640W998)
  carnitine + NAD(+) = 3-dehydrocarnitine + NADH + H(+) [RHEA:19265]

Pathway: carnitine metabolism (amine and polyamine metabolism) in Salinicola corii.
